Vitamin B2 metabolism in Raoultella ornithinolytica 10 5246
Subsystem of AGORA2 Raoultella ornithinolytica 10 5246, a genome-scale metabolic model of Raoultella ornithinolytica 10 5246, version 2.01. It holds 14 reactions and 14 genes.

reaction | equation | compartment | EC | gene rule | PMID
DB4PS: 3,4-Dihydroxy-2-butanone-4-phosphate synthase | D-ribulose 5-phosphate(2-) -> 3,4-dihydroxy-2-butanone 4-phosphate + Formate + proton | cytosol | 4.1.99.12 | 883121.3.4252_6.peg | -
RBFSa: riboflavin synthase | 4-(1-D-Ribitylamino)-5-aminouracil + 3,4-dihydroxy-2-butanone 4-phosphate -> 6,7-Dimethyl-8-(1-D-ribityl)lumazine + 2 Water + hydrogenphosphate | cytosol | 2.5.1.9 | 883121.3."2886_8.peg or 883121.3.946_8".peg | -
RBFSb: riboflavin synthase | 2 6,7-Dimethyl-8-(1-D-ribityl)lumazine -> 4-(1-D-Ribitylamino)-5-aminouracil + Riboflavin | cytosol | 2.5.1.9 | 883121.3.2576_10.peg | -
RBFK: Riboflavin Kinase | ATP + Riboflavin -> ADP + FMN + proton | cytosol | 2.7.1.26 | 883121.3.583_17_19.peg | -
FMNAT: FMN Adenylyltransferase | ATP + FMN + proton -> Flavin adenine dinucleotide oxidized + Diphosphate | cytosol | 2.7.7.2 | 883121.3.583_17_19.peg | -
FMNRx: FMN reductase | FMN + proton + Nicotinamide adenine dinucleotide - reduced -> Reduced FMN + Nicotinamide adenine dinucleotide | cytosol | 1.5.1.29 | HMPREF9690_RS18180 | -
DHPPDA2: diaminohydroxyphosphoribosylaminopryrimidine deaminase (25drapp) | 2,5-Diamino-6-(ribosylamino)-4-(3H)-pyrimidinone 5-phosphate + Water + proton -> 5-Amino-6-(5-phosphoribosylamino)uracil + Ammonium | cytosol | 3.5.4.26 | 883121.3.945_2_5.peg | -
APRAUR: 5-amino-6-(5-phosphoribosylamino)uracil reductase | 5-Amino-6-(5-phosphoribosylamino)uracil + proton + Nicotinamide adenine dinucleotide phosphate - reduced -> 5-Amino-6-(5-phosphoribitylamino)uracil + Nicotinamide adenine dinucleotide phosphate | cytosol | 1.1.1.193 | 883121.3.945_2_5.peg | -
PMDPHT: pyrimidine phosphatase | 5-Amino-6-(5-phosphoribitylamino)uracil + Water -> 4-(1-D-Ribitylamino)-5-aminouracil + hydrogenphosphate | cytosol | 3.1.3.- | - | -
FERO: Ferroxidase | 4 Fe2+ + 4 proton + O2 -> 4 Fe3+ + 2 Water | cytosol | 1.16.3.1 | HMPREF9690_RS18900 | -
GTPCII: GTP cyclohydrolase II | GTP + 3 Water -> 2,5-Diamino-6-hydroxy-4-(5-phosphoribosylamino)-pyrimidine + Formate + 2 proton + Diphosphate | cytosol | 3.5.4.25 | 883121.3.1951.peg | -
DHPPDA: diaminohydroxyphosphoribosylaminopyrimidine deaminase | 2,5-Diamino-6-hydroxy-4-(5-phosphoribosylamino)-pyrimidine + Water + proton -> 5-Amino-6-(5-phosphoribosylamino)uracil + Ammonium | cytosol | 3.5.4.26 | HMPREF9690_RS21230 and HMPREF9690_RS21230 | -
GTPDPK: GTP diphosphokinase | ATP + GTP -> AMP + Guanosine 3-diphosphate 5-triphosphate + proton | cytosol | 2.7.6.5 | HMPREF9690_RS06945 or HMPREF9690_RS02695 | -
NTD5_a: 5-Nucleotidase (dTMP) | Water + NMN -> hydrogenphosphate + N-Ribosylnicotinamide | cytosol | 3.1.3.35, 3.1.3.5, 3.1.3.89 | HMPREF9690_RS20775 or HMPREF9690_RS25405 | -

Genes: 883121.3.945_2_5.peg, 883121.3.4252_6.peg, HMPREF9690_RS21230, HMPREF9690_RS18900, 883121.3.583_17_19.peg, HMPREF9690_RS18180, 883121.3.1951.peg, HMPREF9690_RS06945, HMPREF9690_RS02695, HMPREF9690_RS20775, HMPREF9690_RS25405, 883121.3."2886_8.peg, 883121.3.946_8".peg, 883121.3.2576_10.peg